Complex: Predicted complex NPIPB7-PALM3-S1PR2
Organism: Homo sapiens
Complex Portal accession: CPX-20689

Components:
- PALM3 (Paralemmin-3, UniProt A6NDB9)
- NPIPB7 (Nuclear pore complex-interacting protein family member B7, UniProt O75200)
- S1PR2 (Sphingosine 1-phosphate receptor 2, UniProt O95136)

hu.MAP: huMAP3_14829.1
Evidence: machine learning method evidence used in automatic assertion (ECO:0008004)